Pathway: Peroxisome - Chryseobacterium nakagawai
KEGG pathway cnk04146
Organism: Chryseobacterium nakagawai (Prokaryotes > Bacteria > Bacteroidota > Chryseobacterium)
Derived from the reference map by orthology, which does not show that the pathway is active here.
Class: Cellular Processes > Transport and catabolism

Peroxisomes are essential organelles that play a key role in redox signalling and lipid homeostasis. They contribute to many crucial metabolic processes such as fatty acid oxidation, biosynthesis of ether lipids and free radical detoxification. The biogenesis of peroxisomes starts with the early peroxins PEX3, PEX16 and PEX19 and proceeds via several steps. The import of membrane proteins into peroxisomes needs PEX19 for recognition, targeting and insertion via docking at PEX3. Matrix proteins in the cytosol are recognized by peroxisomal targeting signals (PTS) and transported to the docking complex at the peroxisomal membrane. Peroxisomes' deficiencies lead to severe and often fatal inherited peroxisomal disorders (PD). PDs are usually classified in two groups. The first group is disorders of peroxisome biogenesis which include Zellweger syndrome, and the second group is single peroxisomal enzyme deficiencies.

[Genes]
EG343_07050: long-chain fatty acid--CoA ligase [K01897; EC 6.2.1.3]
EG343_22495: long-chain fatty acid--CoA ligase [K01897; EC 6.2.1.3]
EG343_02530: mevalonate kinase [K00869; EC 2.7.1.36]
EG343_04470: NADP-dependent isocitrate dehydrogenase [K00031; EC 1.1.1.42]
EG343_14505: hydroxymethylglutaryl-CoA lyase [K01640; EC 4.1.3.4]
EG343_12585: catalase [K03781; EC 1.11.1.6]
EG343_14130: superoxide dismutase family protein [K04565; EC 1.15.1.1]
EG343_15530: superoxide dismutase [K04564; EC 1.15.1.1]
EG343_16125: superoxide dismutase [K04564; EC 1.15.1.1]
EG343_24540: superoxide dismutase [K04564; EC 1.15.1.1]
